Organism: Aspergillus transmontanensis. Proteins placed by automatic annotation (unreviewed entries).

Sub-pathway: sulfite from sulfate
Step 1 of 3: sulfate adenylyltransferase (EC 2.7.7.4); adenylyl-sulfate kinase (EC 2.7.1.25). Genes: MET3 (BDV41DRAFT_567790, A0A5N6VLE0)
  sulfate + ATP + H(+) = adenosine 5'-phosphosulfate + diphosphate [RHEA:18133]
  adenosine 5'-phosphosulfate + ATP = 3'-phosphoadenylyl sulfate + ADP + H(+) [RHEA:24152]

Pathway: hydrogen sulfide biosynthesis (sulfur metabolism) in Aspergillus transmontanensis.
